Organism: Malus domestica
Source: MapMan bin assignment (PLAZA 5.0)

Triose-phosphate translocation (3):
MD05G1310100, MD10G1289000, MD16G1061900

Biosynthesis (34):
MD00G1012200, MD01G1134600, MD02G1022300, MD02G1230600, MD02G1260600, MD02G1260700, MD03G1037700, MD04G1013500, MD05G1006400, MD05G1023900, MD07G1199300, MD08G1034600, MD08G1156900, MD08G1157000, MD09G1278300, MD10G1002300, MD10G1002500, MD10G1024400, MD11G1038900, MD11G1158300, MD12G1018700, MD12G1018800, MD12G1045400, MD13G1021000, MD14G1016700,
MD14G1016800, MD14G1044300, MD15G1031400, MD15G1127900, MD15G1164900, MD15G1416100, MD16G1022300, MD17G1158400, MD17G1271300

Translocation (2):
MD13G1074600 MD16G1075900

Degradation (45):
MD00G1004100, MD00G1092700, MD00G1120100, MD01G1084000, MD01G1193000, MD02G1066500, MD02G1100500, MD02G1100600, MD02G1194700, MD02G1197500, MD02G1255300, MD03G1170700, MD04G1042400, MD04G1191300, MD05G1115200, MD06G1066600, MD06G1237200, MD07G1254500, MD08G1217200, MD09G1192100, MD09G1202200, MD09G1262800, MD09G1280200, MD11G1159600, MD11G1188100,
MD11G1195800, MD11G1307000, MD12G1028200, MD13G1148300, MD13G1164000, MD13G1164200, MD14G1028500, MD14G1244000, MD15G1012100, MD15G1012900, MD15G1197000, MD15G1223500, MD15G1305100, MD15G1404500, MD16G1164000, MD17G1183100, MD17G1257700, MD17G1267100, MD17G1286900, MD17G1287000

Regulation of partitioning (3):
MD03G1064800, MD11G1068700, MD11G1068800

MapMan bin: Carbohydrate metabolism > sucrose metabolism
Identifier: 3.1
Parent bin: Carbohydrate metabolism
Child terms with annotated genes: Carbohydrate metabolism > sucrose metabolism > triose-phosphate translocation (3); Carbohydrate metabolism > sucrose metabolism > biosynthesis (34); Carbohydrate metabolism > sucrose metabolism > translocation (2); Carbohydrate metabolism > sucrose metabolism > degradation (45); Carbohydrate metabolism > sucrose metabolism > regulation of sucrose/starch partitioning (3)
